# Cell cycle organisation > DNA replication > telomere replication > telomerase ribonucleoprotein complex > associated TERT:POT-interacting component ARM

Organism: Lactuca sativa
Source: MapMan bin assignment (PLAZA 5.0)

Genes assigned to this bin (1):
- Lsat_1_v5_gn_7_87821

Identifier: 13.2.5.1.3
Parent bin: Cell cycle organisation > DNA replication > telomere replication > telomerase ribonucleoprotein complex
